Gut microbiome atlas model msp_0513: Phenylalanine, tyrosine and tryptophan biosynthesis
Organism: unclassified Clostridiales 5 (metagenomic species pangenome msp_0513)
11 reactions.
The model file names no subsystems; reactions are grouped by the subsystem or pathway that their identifiers have in BiGG, VMH, KEGG or MetaCyc, so a group may be only a fragment of its pathway.

1. L-Arogenate hydro-lyase (decarboxylating) (rxn00490), EC 4.2.1.51, 4.2.1.91
   H+ + Pretyrosine => H2O + CO2 + L-Phenylalanine  (cytosol)

2. Phosphoenolpyruvate:D-erythrose-4-phosphate (rxn01332), EC 2.5.1.54, 4.1.2.15
   H2O + Phosphoenolpyruvate + D-Erythrose4-phosphate => Phosphate + H+ + DAHP  (cytosol)

3. 2-Dehydro-3-deoxy-D-arabino-heptonate 7-phosphate phosphate-lyase (rxn02212), EC 4.2.3.4, 4.6.1.3
   DAHP => Phosphate + H+ + 5-Dehydroquinate  (cytosol)

4. 3-Dehydroquinate hydro-lyase (rxn02213), EC 4.2.1.10
   5-Dehydroquinate => H2O + 3-Dehydroshikimate  (cytosol)

5. Shikimate:NADP+ 5-oxidoreductase (rxn01740), EC 1.1.1.25, 1.1.1.282
   NADP + Shikimate <=> NADPH + H+ + 3-Dehydroshikimate  (cytosol)

6. ATP:shikimate 3-phosphotransferase (rxn01739), EC 2.7.1.71
   ATP + Shikimate => ADP + 3-phosphoshikimate  (cytosol)

7. Phosphoenolpyruvate:3-phosphoshikimate (rxn02476), EC 2.5.1.19
   Phosphoenolpyruvate + 3-phosphoshikimate <=> Phosphate + H+ + 5-O--1-Carboxyvinyl-3-phosphoshikimate  (cytosol)

8. 5-O-(1-Carboxyvinyl)-3-phosphoshikimate phosphate-lyase (rxn01255), EC 4.2.3.5
   5-O--1-Carboxyvinyl-3-phosphoshikimate => Phosphate + H+ + Chorismate  (cytosol)

9. Chorismate pyruvatemutase (rxn01256), EC 5.4.99.5
   Chorismate => Prephenate  (cytosol)

10. Prephenate hydro-lyase (decarboxylating) (rxn01000), EC 4.2.1.51, 4.2.1.91
   H+ + Prephenate => H2O + CO2 + Phenylpyruvate  (cytosol)

11. Prephenate:NAD+ oxidoreductase(decarboxylating) (rxn01268), EC 1.3.1.12, 1.3.1.43, 1.3.1.52
   NAD + Prephenate => NADH + CO2 + p-hydroxyphenylpyruvate  (cytosol)